One subsystem of EMBL GEMs Bradyrhizobium erythrophlei MT12, a genome-scale metabolic model of Bradyrhizobium erythrophlei MT12: 134 reactions and 124 genes.
The model file names no subsystems; reactions are grouped by the subsystem or pathway that their identifiers have in BiGG, VMH, KEGG or MetaCyc, so a group may be only a fragment of its pathway.

1. 4-amino-4-deoxychorismate synthase, EC 2.6.1.85
   Chorismate + L-Glutamine → 4-amino-4-deoxychorismate + L-Glutamate  (cytosol)

2. 4-aminobenzoate synthase, EC 4.1.3.38
   4-amino-4-deoxychorismate → 4-Aminobenzoate + H+ + Pyruvate  (cytosol)
   Genes: WP_092113441.1

3. Dihydropteroate synthase, EC 2.5.1.15
   4-Aminobenzoate + 6-hydroxymethyl-dihydropterin pyrophosphate → Dihydropteroate + Diphosphate  (cytosol)
   Genes: WP_092127032.1

4. Dihydrofolate synthase, EC 6.3.2.17
   ATP + Dihydropteroate + L-Glutamate → ADP + 7,8-Dihydrofolate + H+ + Phosphate  (cytosol)
   Genes: WP_092120773.1 or WP_092127032.1

5. Dihydrofolate reductase, EC 1.5.1.3
   7,8-Dihydrofolate + H+ + NADPH ⇌ NADP+ + 5,6,7,8-Tetrahydrofolate  (cytosol)
   Genes: WP_092115853.1

6. 1-deoxy-D-xylulose 5-phosphate synthase, EC 2.2.1.7
   Glyceraldehyde 3-phosphate + H+ + Pyruvate → CO2 + 1-deoxy-D-xylulose 5-phosphate  (cytosol)

7. 1-deoxy-D-xylulose reductoisomerase, EC 1.1.1.267
   1-deoxy-D-xylulose 5-phosphate + H+ + NADPH → 2-C-methyl-D-erythritol 4-phosphate + NADP+  (cytosol)
   Genes: WP_092125648.1

8. 2-C-methyl-D-erythritol 4-phosphate cytidylyltransferase, EC 2.7.7.60
   2-C-methyl-D-erythritol 4-phosphate + CTP + H+ → 4-(cytidine 5'-diphospho)-2-C-methyl-D-erythritol + Diphosphate  (cytosol)

9. 4-(cytidine 5'-diphospho)-2-C-methyl-D-erythritol kinase, EC 2.7.1.148
   4-(cytidine 5'-diphospho)-2-C-methyl-D-erythritol + ATP → 2-phospho-4-(cytidine 5'-diphospho)-2-C-methyl-D-erythritol + ADP + H+  (cytosol)
   Genes: WP_092124579.1

10. 2-C-methyl-D-erythritol 2,4-cyclodiphosphate synthase, EC 4.6.1.12
   2-phospho-4-(cytidine 5'-diphospho)-2-C-methyl-D-erythritol → 2-C-methyl-D-erythritol 2,4-cyclodiphosphate + CMP  (cytosol)
   Genes: WP_092114490.1

11. 2C-methyl-D-erythritol 2,4 cyclodiphosphate dehydratase
   2-C-methyl-D-erythritol 2,4-cyclodiphosphate + NADH → 1-hydroxy-2-methyl-2-(E)-butenyl 4-diphosphate + H2O + NAD+  (cytosol)
   Genes: WP_092120273.1 or WP_092125106.1

12. 1-hydroxy-2-methyl-2-(E)-butenyl 4-diphosphate reductase (dmpp), EC 1.17.1.2
   H+ + 1-hydroxy-2-methyl-2-(E)-butenyl 4-diphosphate + NADH → Dimethylallyl diphosphate + H2O + NAD+  (cytosol)
   Genes: WP_050404279.1 or WP_092125121.1

13. Dimethylallyltranstransferase, EC 2.5.1.1
   Dimethylallyl diphosphate + Isopentenyl diphosphate → Geranyl diphosphate + Diphosphate  (cytosol)
   Genes: WP_092120239.1 or WP_092125951.1

14. Geranyltranstransferase, EC 2.5.1.10
   Geranyl diphosphate + Isopentenyl diphosphate → Farnesyl diphosphate + Diphosphate  (cytosol)
   Genes: WP_092120239.1 or WP_092125113.1 or WP_092125951.1

15. Heme O synthase, EC 2.5.1.-
   Farnesyl diphosphate + H2O + Protoheme → Heme O + Diphosphate  (cytosol)
   Genes: WP_092115118.1 or WP_092118386.1

16. Octaprenyl pyrophosphate synthase, EC 2.5.1.90
   Farnesyl diphosphate + 5 Isopentenyl diphosphate → All-trans-Octaprenyl diphosphate + 5 Diphosphate  (cytosol)
   Genes: WP_092125951.1

17. 1,4-dihydroxy-2-naphthoate octaprenyltransferase
   1,4-Dihydroxy-2-naphthoate + All-trans-Octaprenyl diphosphate → 2-Demethylmenaquinone 8 + CO2 + H+ + Diphosphate  (cytosol)

18. S-adenosylmethione:2-demethylmenaquinone methyltransferase
   2-Demethylmenaquinone 8 + S-Adenosyl-L-methionine → S-Adenosyl-L-homocysteine + H+ + Menaquinone 8  (cytosol)
   Genes: WP_092120744.1 or WP_092124368.1 or WP_092124429.1

19. L-aspartate oxidase
   L-Aspartate + Menaquinone 8 → H+ + Iminoaspartate + Menaquinol 8  (cytosol)
   Genes: WP_092114700.1

20. Quinolinate synthase, EC 2.5.1.72
   Dihydroxyacetone phosphate + Iminoaspartate → 2 H2O + Phosphate + Quinolinate  (cytosol)
   Genes: WP_092114699.1

21. Nicotinate-nucleotide diphosphorylase (carboxylating), EC 2.4.2.19
   2 H+ + 5-Phospho-alpha-D-ribose 1-diphosphate + Quinolinate → CO2 + Nicotinate D-ribonucleotide + Diphosphate  (cytosol)
   Genes: WP_092114701.1

22. Undecaprenyl diphosphate synthase, EC 2.5.1, 2.5.1.31, 2.5.1.
   Farnesyl diphosphate + 8 Isopentenyl diphosphate → 8 Diphosphate + Undecaprenyl diphosphate  (cytosol)
   Genes: WP_092114610.1 or WP_092120498.1

23. 1-hydroxy-2-methyl-2-(E)-butenyl 4-diphosphate reductase (ipdp), EC 1.17.1.2
   H+ + 1-hydroxy-2-methyl-2-(E)-butenyl 4-diphosphate + NADH → H2O + Isopentenyl diphosphate + NAD+  (cytosol)
   Genes: WP_050404279.1 or WP_092125121.1

24. Pyridoxine 5'-phosphate synthase
   1-deoxy-D-xylulose 5-phosphate + NAD+ + O-Phospho-4-hydroxy-L-threonine → CO2 + H+ + 2 H2O + NADH + Pyridoxine 5'-phosphate + Phosphate  (cytosol)
   Genes: WP_092113456.1 and WP_092114763.1

25. Pyridoxine 5'-phosphate oxidase, EC 1.4.3.5
   O2 + Pyridoxine 5'-phosphate → Hydrogen peroxide + Pyridoxal 5'-phosphate  (cytosol)
   Genes: WP_092124721.1

26. D-alanine transaminase
   D-Alanine + Pyridoxal 5'-phosphate → Pyridoxamine 5'-phosphate + Pyruvate  (cytosol)
   Genes: WP_092114730.1

27. Hypothetical enyme, EC 3.1.3.74
   H2O + Pyridoxamine 5'-phosphate → Phosphate + Pyridoxamine  (cytosol)

28. Pyridoxamine kinase, EC 2.7.1.35
   ATP + Pyridoxamine → ADP + H+ + Pyridoxamine 5'-phosphate  (cytosol)
   Genes: WP_092113638.1

29. Pyridoxamine 5'-phosphate oxidase, EC 1.4.3.5
   H2O + O2 + Pyridoxamine 5'-phosphate → Hydrogen peroxide + Ammonium + Pyridoxal 5'-phosphate  (cytosol)
   Genes: WP_092124721.1

30. Alanine transaminase
   L-Alanine + Pyridoxal 5'-phosphate → Pyridoxamine 5'-phosphate + Pyruvate  (cytosol)
   Genes: WP_092114730.1

31. Pyridoxal 5-phosphate phosphatase, EC 3.1.3.74
   H2O + Pyridoxal 5'-phosphate → Phosphate + Pyridoxal  (cytosol)
   Genes: WP_092113638.1 or WP_092116169.1

32. Pyridoxal kinase, EC 2.7.1.35
   ATP + Pyridoxal → ADP + H+ + Pyridoxal 5'-phosphate  (cytosol)
   Genes: WP_092113638.1

33. Pyridoxine 5-phosphate phosphatase, EC 3.1.3.74
   H2O + Pyridoxine 5'-phosphate → Phosphate + Pyridoxine  (cytosol)
   Genes: WP_092113638.1

34. Pyridoxine kinase, EC 2.7.1.35
   ATP + Pyridoxine → ADP + H+ + Pyridoxine 5'-phosphate  (cytosol)
   Genes: WP_092113638.1

35. Thiazole phosphate synthesis
   ATP + L-Cysteine + 1-deoxy-D-xylulose 5-phosphate + L-Tyrosine → 4-Methyl-5-(2-phosphoethyl)-thiazole + L-Alanine + AMP + CO2 + H+ + H2O + Diphosphate + 4-Hydroxy-benzyl alcohol  (cytosol)
   Genes: WP_092114725.1 or WP_092116008.1

36. Thiamine-phosphate diphosphorylase, EC 2.5.1.3
   2-Methyl-4-amino-5-hydroxymethylpyrimidine diphosphate + 4-Methyl-5-(2-phosphoethyl)-thiazole + H+ → Diphosphate + Thiamin monophosphate  (cytosol)
   Genes: WP_092116010.1

37. Thiamine-phosphate kinase, EC 2.7.4.16
   ATP + Thiamin monophosphate → ADP + Thiamine diphosphate  (cytosol)
   Genes: WP_092114725.1

38. Gamma-glutamylcysteine synthetase, EC 6.3.2.2
   ATP + L-Cysteine + L-Glutamate → ADP + Gamma-L-Glutamyl-L-cysteine + H+ + Phosphate  (cytosol)

39. Glutathione synthetase, EC 6.3.2.3
   ATP + Gamma-L-Glutamyl-L-cysteine + Glycine → ADP + Reduced glutathione + H+ + Phosphate  (cytosol)
   Genes: WP_092120988.1

40. Formaldehyde glutathione ligase (spontaneous), EC 4.4.1.22
   Formaldehyde + Reduced glutathione ⇌ Hydroxymethylglutathione  (cytosol)
   Genes: none (spontaneous)

41. Formaldehyde dehydrogenase, EC 1.1.1, 1.1.1.284
   Hydroxymethylglutathione + NAD+ ⇌ S-Formylglutathione + H+ + NADH  (cytosol)
   Genes: WP_092125859.1

42. S-Formylglutathione hydralase, EC 3.1.2.12
   S-Formylglutathione + H2O → Formate + Reduced glutathione + H+  (cytosol)
   Genes: WP_092115648.1

43. Glutathione oxidoreductase, EC 1.8.1.7
   Oxidized glutathione + H+ + NADPH ⇌ 2 Reduced glutathione + NADP+  (cytosol)
   Genes: WP_092127184.1

44. Glutamyl-tRNA synthetase, EC 6.1.1.24
   ATP + L-Glutamate + TRNA (Glu) → AMP + L-Glutamyl-tRNA(Glu) + Diphosphate  (cytosol)
   Genes: WP_092114597.1

45. Glutamyl-tRNA reductase, EC 1.2.1.70
   L-Glutamyl-tRNA(Glu) + H+ + NADPH → L-Glutamate 1-semialdehyde + NADP+ + TRNA (Glu)  (cytosol)

46. Glutamate-1-semialdehyde aminotransferase, EC 5.4.3.8
   L-Glutamate 1-semialdehyde ⇌ 5-Amino-4-oxopentanoate  (cytosol)
   Genes: WP_092115969.1 or WP_092125428.1

47. Porphobilinogen synthase, EC 4.2.1.24
   2 5-Amino-4-oxopentanoate → H+ + 2 H2O + Porphobilinogen  (cytosol)
   Genes: WP_092114743.1

48. Hydroxymethylbilane synthase, EC 4.3.1.8
   H2O + 4 Porphobilinogen → Hydroxymethylbilane + 4 Ammonium  (cytosol)
   Genes: WP_092126923.1

49. Uroporphyrinogen-III synthase, EC 4.2.1.75
   Hydroxymethylbilane → H2O + Uroporphyrinogen III  (cytosol)
   Genes: WP_092125357.1

50. Uroporphyrinogen methyltransferase, EC 2.1.1.107
   2 S-Adenosyl-L-methionine + Uroporphyrinogen III → 2 S-Adenosyl-L-homocysteine + Dihydrosirohydrochlorin + H+  (cytosol)
   Genes: WP_092118901.1 or WP_092125357.1

51. Sirohydrochlorin dehydrogenase (NAD), EC 1.3.1.76
   Dihydrosirohydrochlorin + NAD+ → H+ + NADH + Sirohydrochlorin  (cytosol)
   Genes: WP_092118901.1 or WP_092125357.1

52. Sirohydrochlorin ferrochelatase, EC 4.99.1.4
   Fe2+ + Sirohydrochlorin → 3 H+ + Siroheme  (cytosol)
   Genes: WP_092118901.1 or WP_092125357.1

53. Uroporphyrinogen decarboxylase (uroporphyrinogen III), EC 4.1.1.37
   4 H+ + Uroporphyrinogen III → 4 CO2 + Coproporphyrinogen III  (cytosol)
   Genes: WP_092126862.1

54. Coproporphyrinogen oxidase (O2 required), EC 1.3.3.3
   Coproporphyrinogen III + 2 H+ + O2 → 2 CO2 + 2 H2O + Protoporphyrinogen IX  (cytosol)
   Genes: WP_092126879.1

55. Protoporphyrinogen oxidase (aerobic), EC 1.3.3.4
   1.5 O2 + Protoporphyrinogen IX → 3 H2O + Protoporphyrin  (cytosol)
   Genes: WP_092114999.1 or WP_092120203.1 or WP_092126405.1

56. Ferrochelatase, EC 4.99.1.1
   Fe2+ + Protoporphyrin → 2 H+ + Protoheme  (cytosol)
   Genes: WP_092123759.1

57. O-Phospho-4-hydroxy-L-threonine:2-oxoglutarate aminotransferase, EC 2.6.1.52
   L-Glutamate + 2-Oxo-3-hydroxy-4-phosphobutanoate ⇌ 2-Oxoglutarate + O-Phospho-4-hydroxy-L-threonine  (cytosol)

58. 4-Hydroxy-L-threonine synthase, EC 4.2.3.1
   H2O + O-Phospho-4-hydroxy-L-threonine → 4-Hydroxy-L-threonine + Phosphate  (cytosol)
   Genes: WP_092123078.1

59. 4-Hydroxy-L-threonine kinase, EC 2.7.1
   4-Hydroxy-L-threonine + ATP → ADP + H+ + O-Phospho-4-hydroxy-L-threonine  (cytosol)

60. S-adenosylmethione:2-demthylmenaquinole methyltransferase (menaquinone 8), EC 2.1.1.163
   2-Demethylmenaquinol 8 + S-Adenosyl-L-methionine → S-Adenosyl-L-homocysteine + H+ + Menaquinol 8  (cytosol)
   Genes: WP_092120744.1 or WP_092125222.1

61. 4-amino-2-methyl-5-phosphomethylpyrimidine synthetase
   5-amino-1-(5-phospho-D-ribosyl)imidazole + H2O → 4-Amino-2-methyl-5-phosphomethylpyrimidine + 2 Formate + 4 H+  (cytosol)
   Genes: WP_092116012.1

62. Phosphomethylpyrimidine kinase, EC 2.7.4.7
   4-Amino-2-methyl-5-phosphomethylpyrimidine + ATP → 2-Methyl-4-amino-5-hydroxymethylpyrimidine diphosphate + ADP  (cytosol)
   Genes: WP_092115466.1

63. 2-Methyl-4-amino-5-hydroxymethylpyrimidine diphosphatase
   2-Methyl-4-amino-5-hydroxymethylpyrimidine diphosphate + H2O → 4-Amino-2-methyl-5-phosphomethylpyrimidine + H+ + Phosphate  (cytosol)
   Genes: WP_092116169.1

64. 4-amino-2-methyl-5-phosphomethylpyrimidine synthetase
   5-amino-1-(5-phospho-D-ribosyl)imidazole + H2O + NAD+ → 4-Amino-2-methyl-5-phosphomethylpyrimidine + 2 Formate + 3 H+ + NADH  (cytosol)
   Genes: WP_092116012.1

65. Aspartate 1-decarboxylase, EC 4.1.1.15
   L-Aspartate + H+ → Beta-Alanine + CO2  (cytosol)
   Genes: WP_092125589.1

66. Pantothenate synthase, EC 6.3.2.1
   Beta-Alanine + ATP + (R)-Pantoate → AMP + H+ + (R)-Pantothenate + Diphosphate  (cytosol)
   Genes: WP_092114845.1

67. Pantothenate kinase, EC 2.7.1.33
   ATP + (R)-Pantothenate → D-4'-Phosphopantothenate + ADP + H+  (cytosol)
   Genes: WP_092126399.1

68. L-aspartate oxidase
   L-Aspartate + Ubiquinone-8 → H+ + Iminoaspartate + Ubiquinol-8  (cytosol)
   Genes: WP_092114700.1

69. L-aspartate oxidase, EC 1.5.99
   L-Aspartate + Fumarate → H+ + Iminoaspartate + Succinate  (cytosol)
   Genes: WP_092114700.1

70. L-aspartate oxidase, EC 1.4.3.16
   L-Aspartate + O2 → H+ + Hydrogen peroxide + Iminoaspartate  (cytosol)
   Genes: WP_092114700.1

71. Biotin synthase (ala-L producing)
   L-Cysteine + Dethiobiotin → L-Alanine + Biotin + 2 H+  (cytosol)
   Genes: WP_092120456.1

72. Biotin synthase, EC 2.8.1.6
   Dethiobiotin + 2 Sulfur ⇌ Biotin + Hydrogen sulfide  (cytosol)

73. Biotin synthase, EC 2.8.1.6
   S-Adenosyl-L-methionine + Dethiobiotin + Sulfur → Biotin + 5'-Deoxyadenosine + H+ + L-Methionine  (cytosol)
   Genes: WP_092120456.1

74. 5'-deoxyadenosine nuclosidase
   5'-Deoxyadenosine + H2O → 5'-deoxyribose + Adenine  (cytosol)

75. Cyclic pyranopterin monophosphate synthase, EC 4.1.99.18
   GTP + H2O → Cyclic pyranopterin monophosphate + Diphosphate  (cytosol)
   Genes: WP_092114577.1 and WP_092124020.1

76. Molybdopterin synthase
   Cyclic pyranopterin monophosphate + Cu2+ + 2 MoaD Protein with thiocarboxylate → 5 H+ + 2 MoaD Protein with carboxylate + Molybdopterin  (cytosol)
   Genes: WP_092124096.1 and WP_092124097.1

77. Molybdopterin synthase sulfurylase
   ATP + H+ + MoaD Protein with carboxylate → MoaD Protein with bound AMP + Diphosphate  (cytosol)

78. MoaD sulfuration (nadh, assumed)
   IscS with bound sulfur + MoaD Protein with bound AMP + NADH → AMP + IscS sulfur acceptor protein + MoaD Protein with thiocarboxylate + NAD+  (cytosol)
   Genes: WP_092115399.1 and WP_092124097.1

79. ISC Cysteine desulfuration
   L-Cysteine + IscS sulfur acceptor protein → L-Alanine + IscS with bound sulfur  (cytosol)
   Genes: WP_092113799.1 or WP_092115399.1

80. Molybdopterin adenylyltransferase, EC 2.7.7.75
   ATP + H+ + Molybdopterin → Adenylated molybdopterin + Diphosphate  (cytosol)
   Genes: WP_092126887.1

81. Bis-molybdenum cofactor synthase
   Molybdenum cofactor + Adenylated molybdopterin → AMP + Bis-molybdenum cofactor + Cu2+  (cytosol)
   Genes: WP_092114588.1 or WP_092115797.1 or WP_092116233.1

82. Bis-molybdopterin guanine dinucleotide synthase (single GDP)
   Bis-molybdenum cofactor + GTP + H+ → Bis-molybdopterin mono-guanine dinucleotide + Diphosphate  (cytosol)
   Genes: WP_092115798.1 or WP_092115799.1 or (WP_092115799.1 and WP_092116225.1)

83. Bis-molybdopterin guanine dinucleotide synthase
   Bis-molybdopterin mono-guanine dinucleotide + GTP + H+ → Bis-molybdopterin guanine dinucleotide + Diphosphate  (cytosol)
   Genes: WP_092115798.1 or WP_092115799.1 or (WP_092115799.1 and WP_092116225.1)

84. Molybdenum cofactor synthase
   2 H+ + Molybdate + Adenylated molybdopterin → AMP + Cu2+ + H2O + Molybdenum cofactor  (cytosol)
   Genes: WP_092114588.1 or WP_092115797.1 or WP_092116233.1

85. 3,4-Dihydroxy-2-butanone-4-phosphate synthase, EC 4.1.99.12
   D-Ribulose 5-phosphate → 3,4-dihydroxy-2-butanone 4-phosphate + Formate + H+  (cytosol)
   Genes: WP_092124713.1 or WP_092126772.1

86. Riboflavin synthase, EC 2.5.1.78
   4-(1-D-Ribitylamino)-5-aminouracil + 3,4-dihydroxy-2-butanone 4-phosphate → 6,7-Dimethyl-8-(1-D-ribityl)lumazine + 2 H2O + Phosphate  (cytosol)
   Genes: WP_092114727.1 and WP_092114728.1

87. Riboflavin synthase, EC 2.5.1.9
   2 6,7-Dimethyl-8-(1-D-ribityl)lumazine → 4-(1-D-Ribitylamino)-5-aminouracil + Riboflavin  (cytosol)
   Genes: WP_092114727.1 or WP_092114728.1 or WP_092124115.1 or (WP_092114727.1 and WP_092114728.1)

88. Riboflavin kinase, EC 2.7.1.26
   ATP + Riboflavin → ADP + FMN + H+  (cytosol)
   Genes: WP_092117439.1 or WP_092124092.1 or WP_092127128.1

89. FMN adenylyltransferase, EC 2.7.7.2
   ATP + FMN + H+ → FAD + Diphosphate  (cytosol)
   Genes: WP_092124092.1 or WP_092127128.1

90. FMN reductase, EC 1.5.1.42
   FMN + H+ + NADH → Reduced FMN + NAD+  (cytosol)
   Genes: WP_092118398.1 or WP_092124330.1

91. FMN reductase, EC 1.5.1.39
   FMN + H+ + NADPH → Reduced FMN + NADP+  (cytosol)
   Genes: WP_092118398.1

92. 1,4-dihydroxy-2-napthoyl-CoA synthase
   H+ + O-Succinylbenzoyl-CoA → 1,4-dihydroxy-2-napthoyl-CoA + H2O  (cytosol)

93. 1,4-dihydroxy-2-napthoyl-CoA thioesterase
   1,4-dihydroxy-2-napthoyl-CoA + H2O → CoA + 1,4-Dihydroxy-2-naphthoate + H+  (cytosol)
   Genes: WP_092126673.1

94. Erythrose 4-phosphate dehydrogenase, EC 1.2.1.72
   D-Erythrose 4-phosphate + H2O + NAD+ ⇌ 4-Phospho-D-erythronate + 2 H+ + NADH  (cytosol)
   Genes: WP_092123638.1

95. Erythronate 4-phosphate (4per) dehydrogenase, EC 1.1.1.290
   4-Phospho-D-erythronate + NAD+ ⇌ H+ + NADH + 2-Oxo-3-hydroxy-4-phosphobutanoate  (cytosol)
   Genes: WP_092124588.1

96. FAD reductase, EC 1.5.1.45
   FAD + H+ + NADH → FADH2 + NAD+  (cytosol)
   Genes: WP_092126475.1

97. GDP diphosphokinase, EC 2.7.6.5
   ATP + GDP → AMP + H+ + Guanosine 3',5'-bis(diphosphate)  (cytosol)
   Genes: WP_092114764.1

98. Guanosine-3',5'-bis(diphosphate) 3'-diphosphatase, EC 3.1.7.2
   H2O + Guanosine 3',5'-bis(diphosphate) → GDP + Diphosphate  (cytosol)
   Genes: WP_092114764.1

99. Glutathione hydralase (periplasmic), EC 3.4.19, 3.4.19.13
   Reduced glutathione + H2O → Cys-Gly + L-Glutamate  (periplasm)
   Genes: WP_092112969.1 or WP_092116348.1 or WP_092121181.1

100. GTP cyclohydrolase I, EC 3.5.4.16
   GTP + H2O → 2-Amino-4-hydroxy-6-(erythro-1,2,3-trihydroxypropyl)dihydropteridine triphosphate + Formate + H+  (cytosol)
   Genes: WP_092114555.1 or WP_092115133.1

101. Dihydroneopterin triphosphate pyrophosphatase, EC 3.6.1.67
   2-Amino-4-hydroxy-6-(erythro-1,2,3-trihydroxypropyl)dihydropteridine triphosphate + H2O → Dihydroneopterin monophosphate + H+ + Diphosphate  (cytosol)
   Genes: WP_092120166.1 or WP_092121640.1 or WP_092122352.1

102. Dihydroneopterin monophosphate dephosphorylase, EC 3.6.1.-
   Dihydroneopterin monophosphate + H2O → Dihydroneopterin + Phosphate  (cytosol)
   Genes: WP_092121640.1 or WP_092122352.1

103. Dihydroneopterin aldolase reversible, EC 4.1.2.25
   Dihydroneopterin ⇌ 6-hydroxymethyl dihydropterin + Glycolaldehyde  (cytosol)
   Genes: WP_092125171.1

104. 6-hydroxymethyl-dihydropterin pyrophosphokinase, EC 2.7.6.3
   6-hydroxymethyl dihydropterin + ATP → 6-hydroxymethyl-dihydropterin pyrophosphate + AMP + H+  (cytosol)
   Genes: WP_092125170.1

105. GTP cyclohydrolase II (25drapp), EC 3.5.4.25
   GTP + 3 H2O → 2,5-Diamino-6-(ribosylamino)-4-(3H)-pyrimidinone 5'-phosphate + Formate + 2 H+ + Diphosphate  (cytosol)
   Genes: WP_092124713.1 or WP_092126772.1

106. Diaminohydroxyphosphoribosylaminopryrimidine deaminase (25drapp), EC 3.5.4.26
   2,5-Diamino-6-(ribosylamino)-4-(3H)-pyrimidinone 5'-phosphate + H+ + H2O → 5-Amino-6-(5'-phosphoribosylamino)uracil + Ammonium  (cytosol)
   Genes: WP_092114729.1

107. 5-amino-6-(5-phosphoribosylamino)uracil reductase, EC 1.1.1.193
   5-Amino-6-(5'-phosphoribosylamino)uracil + H+ + NADPH → 5-Amino-6-(5'-phosphoribitylamino)uracil + NADP+  (cytosol)
   Genes: WP_092114729.1

108. Pyrimidine phosphatase, EC 3.1.3.-
   5-Amino-6-(5'-phosphoribitylamino)uracil + H2O → 4-(1-D-Ribitylamino)-5-aminouracil + Phosphate  (cytosol)

109. GTP diphosphokinase, EC 2.7.6.5
   ATP + GTP → AMP + Guanosine 3'-diphosphate 5'-triphosphate + H+  (cytosol)
   Genes: WP_092114396.1 or WP_092114764.1

110. Guanosine 3'-diphosphate 5'-triphosphate 3'-diphosphatase, EC 3.1.7.2
   Guanosine 3'-diphosphate 5'-triphosphate + H2O → GTP + Diphosphate  (cytosol)

111. Hydroxymethylpyrimidine kinase (ATP), EC 2.7.1.49
   4-Amino-5-hydroxymethyl-2-methylpyrimidine + ATP → 4-Amino-2-methyl-5-phosphomethylpyrimidine + ADP + H+  (cytosol)
   Genes: WP_092113638.1 or WP_092115466.1

112. Lipoyl(octanoyl) transferase
   H+ + Octanoyl-ACP (n-C8:0ACP) → Acyl carrier protein + Octanoate (protein bound)  (cytosol)
   Genes: WP_092114881.1

113. Lipoate synthase
   [4Fe-4S] iron-sulfur cluster + 2 S-Adenosyl-L-methionine + H+ + NAD+ + Octanoate (protein bound) → [2Fe-2S] iron-sulfur cluster + 2 5'-Deoxyadenosine + 2 Fe2+ + Lipoate (protein bound) + 2 L-Methionine + NADH  (cytosol)
   Genes: WP_092114495.1

114. Biotin synthase
   [2Fe-2S] iron-sulfur cluster + S-Adenosyl-L-methionine + Dethiobiotin → [2Fe-1S] desulfurated iron-sulfur cluster + Biotin + 5'-Deoxyadenosine + H+ + L-Methionine  (cytosol)
   Genes: WP_092120456.1

115. SUF [2Fe-2S] regeneration
   [2Fe-1S] desulfurated iron-sulfur cluster + ATP + H2O + SufBCD scaffold complex + SufSE with bound sulfur → ADP + 5 H+ + Phosphate + SufBCD with bound [2Fe-2S] cluster + SufSE sulfur acceptor complex  (cytosol)
   Genes: WP_092113801.1 and WP_092113804.1 and WP_092113806.1 and WP_092125179.1 and WP_092125598.1

116. SUF [2Fe-2S] Synthesis II
   ATP + FADH2 + 2 Fe2+ + H2O + SufBCD with bound [2Fe-2S] cluster + 2 SufSE with bound sulfur → ADP + FAD + 7 H+ + Phosphate + SufBCD with two bound [2Fe-2S] clusters + 2 SufSE sulfur acceptor complex  (cytosol)

117. SUF [4Fe-4S] Reduction
   FADH2 + 2 H+ + SufBCD with two bound [2Fe-2S] clusters → FAD + SufBCD with bound [4Fe-4S] cluster  (cytosol)
   Genes: WP_092113801.1 and WP_092113804.1 and WP_092125598.1

118. SUF [4Fe-4S] Transfer
   4 H+ + SufBCD with bound [4Fe-4S] cluster → [4Fe-4S] iron-sulfur cluster + SufBCD scaffold complex  (cytosol)
   Genes: WP_092113801.1 and WP_092113804.1 and WP_092113974.1 and WP_092125598.1

119. SUF Cysteine desulfuration
   L-Cysteine + SufSE sulfur acceptor complex → L-Alanine + SufSE with bound sulfur  (cytosol)
   Genes: WP_092113806.1 and WP_092125179.1

120. SUF [2Fe-2S] Transfer
   4 H+ + SufBCD with bound [2Fe-2S] cluster → [2Fe-2S] iron-sulfur cluster + SufBCD scaffold complex  (cytosol)
   Genes: WP_092113801.1 and WP_092113804.1 and WP_092113974.1 and WP_092125598.1

121. 3-methyl-2-oxobutanoate hydroxymethyltransferase, EC 2.1.2.11
   3-Methyl-2-oxobutanoate + H2O + 5,10-Methylenetetrahydrofolate → 2-Dehydropantoate + 5,6,7,8-Tetrahydrofolate  (cytosol)
   Genes: WP_092113383.1

122. 2-dehydropantoate 2-reductase, EC 1.1.1.169
   2-Dehydropantoate + H+ + NADPH → NADP+ + (R)-Pantoate  (cytosol)
   Genes: WP_092115062.1 or WP_092115826.1 or WP_092117056.1

123. NAD diphosphatase, EC 3.6.1.9
   H2O + NAD+ → AMP + 2 H+ + NMN  (cytosol)
   Genes: WP_092115912.1 or WP_092122608.1

124. NMN nucleosidase, EC 3.2.2.14
   H2O + NMN → H+ + Nicotinamide + Alpha-D-Ribose 5-phosphate  (cytosol)

125. Nicotinamidase, EC 3.5.1.19
   H2O + Nicotinamide → Nicotinate + Ammonium  (cytosol)
   Genes: WP_092120959.1 or WP_092124681.1 or WP_092124842.1

126. Nicotinic acid mononucleotide pyrophosphorylase, EC 6.3.4.21
   ATP + H2O + Nicotinate + 5-Phospho-alpha-D-ribose 1-diphosphate → ADP + Nicotinate D-ribonucleotide + Phosphate + Diphosphate  (cytosol)
   Genes: WP_092124890.1

127. NAD kinase, EC 2.7.1.23
   ATP + NAD+ → ADP + H+ + NADP+  (cytosol)
   Genes: WP_092115127.1

128. NAD nucleosidase, EC 3.5.1.-
   H2O + NAD+ → ADPribose + H+ + Nicotinamide  (cytosol)

129. NAD synthase (nh3), EC 6.3.1.5
   ATP + Deamino-NAD+ + Ammonium → AMP + H+ + NAD+ + Diphosphate  (cytosol)
   Genes: WP_092114831.1 or WP_092127202.1

130. Nmn hydrolysis, EC 3.1.3.5
   H2O + NMN → Phosphate + N Ribosylnicotinamide C11H15N2O5  (extracellular space)
   Genes: WP_092126881.1

131. Phosphopantothenoylcysteine decarboxylase, EC 4.1.1.36
   N-((R)-4-Phosphopantothenoyl)-L-cysteine + H+ → CO2 + Pantetheine 4'-phosphate  (cytosol)
   Genes: WP_092120750.1

132. Pantetheine-phosphate adenylyltransferase, EC 2.7.7.3
   ATP + H+ + Pantetheine 4'-phosphate → Dephospho-CoA + Diphosphate  (cytosol)
   Genes: WP_092114077.1

133. Dephospho-CoA kinase, EC 2.7.1.24
   ATP + Dephospho-CoA → ADP + CoA + H+  (cytosol)
   Genes: WP_092121032.1

134. Ribosylnicotinamide kinase, EC 2.7.1.22
   ATP + N Ribosylnicotinamide C11H15N2O5 → ADP + H+ + NMN  (cytosol)
   Genes: WP_092113697.1

Genes: WP_092116169.1, WP_092123078.1, WP_092113441.1, WP_092114730.1, WP_092120744.1, WP_092125222.1, WP_092124368.1, WP_092124429.1, WP_092116012.1, WP_092114729.1, WP_092125589.1, WP_092114700.1, WP_092114588.1, WP_092115797.1, WP_092116233.1, WP_092115798.1, WP_092115799.1, WP_092116225.1, WP_092120456.1, WP_092124579.1, WP_092114577.1, WP_092124020.1, WP_092126879.1, WP_092124713.1, WP_092126772.1, WP_092115853.1, WP_092120773.1, WP_092127032.1, WP_092126673.1, WP_092125171.1, WP_092120239.1, WP_092125951.1, WP_050404279.1, WP_092125121.1, WP_092121640.1, WP_092122352.1, WP_092120166.1, WP_092121032.1, WP_092115062.1, WP_092115826.1, WP_092117056.1, WP_092125648.1, WP_092123638.1, WP_092126475.1, WP_092125859.1, WP_092123759.1, WP_092124092.1, WP_092127128.1, WP_092118398.1, WP_092124330.1, WP_092115969.1, WP_092125428.1, WP_092114764.1, WP_092114597.1, WP_092125113.1, WP_092127184.1, WP_092112969.1, WP_092116348.1, WP_092121181.1, WP_092120988.1, WP_092114555.1, WP_092115133.1, WP_092114396.1, WP_092115118.1, WP_092118386.1, WP_092126923.1, WP_092113638.1, WP_092115466.1, WP_092125170.1, WP_092113799.1, WP_092115399.1, WP_092114881.1, WP_092114495.1, WP_092120273.1, WP_092125106.1, WP_092114490.1, WP_092124097.1, WP_092113383.1, WP_092126887.1, WP_092124096.1, WP_092115912.1, WP_092122608.1, WP_092115127.1, WP_092114831.1, WP_092127202.1, WP_092124890.1, WP_092126881.1, WP_092120959.1, WP_092124681.1, WP_092124842.1, WP_092114701.1, WP_092114845.1, WP_092124721.1, WP_092113456.1, WP_092114763.1, WP_092124588.1, WP_092126399.1, WP_092114743.1, WP_092120750.1, WP_092114999.1, WP_092120203.1, WP_092126405.1, WP_092114077.1, WP_092114699.1, WP_092117439.1, WP_092114727.1, WP_092114728.1, WP_092124115.1, WP_092113697.1, WP_092113801.1, WP_092113804.1, WP_092113806.1, WP_092125179.1, WP_092125598.1, WP_092113974.1, WP_092115648.1, WP_092118901.1, WP_092125357.1, WP_092114725.1, WP_092116008.1, WP_092116010.1, WP_092114610.1, WP_092120498.1, WP_092126862.1

Subsystem: Cofactor and Prosthetic Group Biosynthesis